Pseudoalteromonas espejiana ER2
===============================

Carbohydrate-active enzymes of this genome, by CAZy family (locus or protein name [GenBank protein]).
Taxonomy ID: 28107
Lineage: cellular organisms; Bacteria; Pseudomonadati; Pseudomonadota; Gammaproteobacteria; Alteromonadales; Pseudoalteromonadaceae; Pseudoalteromonas
Glycoside Hydrolases (GH) in 16 proteins; GlycosylTransferases (GT) in 24 proteins; Carbohydrate Esterases (CE) in 1 proteins; Carbohydrate-Binding Modules (CBM) in 2 proteins

GH3 (1): ACOBV9_22725 (fragment) [XQF94127.1]
GH8 (1): ACOBV9_12770 (BcsZ) [XQF93863.1]
GH13 (2): ACOBV9_08055 [XQF93666.1]; ACOBV9_03115 [XQF93146.1]
GH23 (1): ACOBV9_04080 (MltF) [XQF93249.1]
GH37 (2): ACOBV9_18630 (fragment) [XQF94243.1]; ACOBV9_18645 (fragment) [XQF94244.1]
GH63 (1): ACOBV9_15640 [XQF92572.1]
GH73 (1): ACOBV9_13100 (FlgJ) [XQF92268.1]
GH77 (2): ACOBV9_20770 (fragment) [XQF93909.1]; ACOBV9_20760 (fragment) [XQF93908.1]
GH166 (1): ACOBV9_13520 (fragment) [XQF92314.1]
GH171 (1): ACOBV9_03200 [XQF93153.1]
GH186 (2): ACOBV9_18955 (fragment) [XQF94281.1]; ACOBV9_17575 [XQF92765.1]
GHnc (1): ACOBV9_12200 [XQF92188.1]
GT2 (9): ACOBV9_02240 (fragment) [XQF93048.1]; ACOBV9_07590 (fragment) [XQF93620.1]; ACOBV9_02250 [XQF93050.1]; ACOBV9_10225 [XQF91987.1]; ACOBV9_07595 (fragment) [XQF93621.1]; ACOBV9_02245 (fragment) [XQF93049.1]; ACOBV9_07600 (fragment) [XQF93622.1]; ACOBV9_03760 (fragment) [XQF93221.1]; ACOBV9_02345 (fragment) [XQF93065.1]
GT4 (4): ACOBV9_02225 (fragment) [XQF93045.1]; ACOBV9_03740 (fragment) [XQF93217.1]; ACOBV9_03730 [XQF93215.1]; ACOBV9_03735 (fragment) [XQF93216.1]
GT5 (1): ACOBV9_20815 (fragment) [XQF93913.1]
GT19 (1): ACOBV9_12170 (LpxB) [XQF92184.1]
GT25 (1): ACOBV9_21150 (fragment) [XQF93946.1]
GT26 (1): ACOBV9_07630 [XQF93626.1]
GT28 (1): ACOBV9_15145 (MurG) [XQF92520.1]
GT35 (2): ACOBV9_20790 (fragment) [XQF93910.1]; ACOBV9_20795 (fragment) [XQF93911.1]
GTnc (4): ACOBV9_02320 (PseG) [XQF93060.1]; ACOBV9_19385 [XQF94327.1]; ACOBV9_15515 (fragment) [XQF92558.1]; ACOBV9_07625 [XQF93625.1]
CE11 (1): ACOBV9_15115 (LpxC) [XQF92519.1]
CBM50 (1): ACOBV9_13665 [XQF92331.1]
CBM73 (1): ACOBV9_17675 [XQF92774.1]